Target: Nrsn1
Organism: Mus musculus (translated from human by orthology)
Evidence: text mining, prediction, high-throughput screens or automatic expansion of pathway diagrams; not curated as such by hand
Identifier: P97799
Protein name: Neurensin-1

Text-mined or predicted regulation:
- Transcription factors without a cited paper, each regulates transcription of Nrsn1: Cebpa, Ctcf, Fos, Foxa1, Gata3, Hnf4a, Mitf, Tfap2c [PAZAR, DoRothEA confidence D]